EMBL GEMs Desulfonatronospira thiodismutans ASO3 1: Citric Acid Cycle
Organism: Desulfonatronospira thiodismutans ASO3 1
9 reactions and 10 genes.
The model file names no subsystems; reactions are grouped by the subsystem or pathway that their identifiers have in BiGG, VMH, KEGG or MetaCyc, so a group may be only a fragment of its pathway.

- Fumarate + H2O <=> L-Malate in the cytosol. Fumarase (EC 4.2.1.2), encoded by WP_008868811.1 and WP_083803911.1.
- L-Malate + NAD+ <=> H+ + NADH + Oxaloacetate in the cytosol. Malate dehydrogenase (EC 1.1.1.37), encoded by WP_008868650.1 or WP_008871467.1 or WP_083804041.1.
- Acetyl-CoA + H2O + Oxaloacetate => Citrate + CoA + H+ in the cytosol. Citrate synthase (EC 2.3.3.3), encoded by WP_008869886.1.
- Citrate <=> Isocitrate in the cytosol. Aconitase (EC 4.2.1.3), encoded by WP_008870609.1.
- Cis-Aconitate + H2O <=> Isocitrate in the cytosol. Aconitase (half-reaction B, Isocitrate hydro-lyase) (EC 4.2.1.3), encoded by WP_008870609.1.
- Isocitrate + NADP+ <=> 2-Oxoglutarate + CO2 + NADPH in the cytosol. Isocitrate dehydrogenase (NADP) (EC 1.1.1.42), encoded by WP_083804016.1.
- 2-Oxoglutarate + CoA + Ferredoxin (oxidized form 4:2) => CO2 + H+ + Succinyl-CoA + Ferredoxin (reduced form 4:2) in the cytosol. Ferredoxin oxidoreductase, encoded by WP_008870339.1 and WP_008870340.1.
- ATP + CoA + Succinate <=> ADP + Phosphate + Succinyl-CoA in the cytosol. Succinyl-CoA synthetase (ADP-forming) (EC 6.2.1.5), no gene assigned.
- Citrate <=> Cis-Aconitate + H2O in the cytosol. Aconitase (half-reaction A, Citrate hydro-lyase) (EC 4.2.1.3), encoded by WP_008870609.1.

Genes: WP_008870609.1, WP_008869886.1, WP_008868811.1, WP_083803911.1, WP_083804016.1, WP_008868650.1, WP_008871467.1, WP_083804041.1, WP_008870339.1, WP_008870340.1